# Protein homeostasis > ubiquitin-proteasome system > ubiquitin-fold protein conjugation > ubiquitin conjugation (ubiquitylation) > ubiquitin-ligase E3 activities > RING-domain E3 ligase activities > E3 ubiquitin ligase (LOG2/LUL)

Organism: Lotus japonicus
Source: MapMan bin assignment (MapMan store resource 543)

Genes assigned to this bin (3):
- lotjagi4g1v0352100
- lotjagi5g1v0077600
- lotjagi6g1v0298400

Identifier: 19.2.2.1.4.3.10
Parent bin: Protein homeostasis > ubiquitin-proteasome system > ubiquitin-fold protein conjugation > ubiquitin conjugation (ubiquitylation) > ubiquitin-ligase E3 activities > RING-domain E3 ligase activities
